Target: A0A8I5ZXN9
Organism: Rattus norvegicus (translated from human by orthology)
Evidence: text mining, prediction, high-throughput screens or automatic expansion of pathway diagrams; not curated as such by hand
Identifier: A0A8I5ZXN9

Text-mined or predicted regulation:
- A6HC66 regulates transcription of A0A8I5ZXN9 [HTRIdb, PAZAR, DoRothEA confidence D; PMID 19828020, 21447827]
- Zfp263 regulates transcription of A0A8I5ZXN9 [PAZAR, DoRothEA confidence D; PMID 19887448]
- Transcription factors without a cited paper, each regulates transcription of A0A8I5ZXN9: A0A8I5ZJF5, A6JL80, Setdb1 [ReMap, DoRothEA confidence D]; A0A8I5ZMQ8, A6IHU9, E2f4, Egr1, Esr1, Fos, Foxa1, Gata3, Hnf4a, Prdm14, Runx1, Tfap2c [PAZAR, DoRothEA confidence D]; A6HJD2, Nr3c1 [ENCODE-proximal]; A6JMJ5 [ENCODE-proximal, ReMap, DoRothEA confidence D]; Ets1 [ENCODE-proximal, PAZAR, DoRothEA confidence D]; Sp4 [HOCOMOCO, ReMap, DoRothEA confidence C]